One subsystem of AGORA2 Senegalimassilia anaerobia JC110, a genome-scale metabolic model of Senegalimassilia anaerobia JC110, version 2.01: 21 reactions and 11 genes.

- ATP + Cobinamide + H+ <-> Adenosyl cobinamide + triphosphate(5-) in the cytosol. Cobinamide adenyltransferase (EC 2.5.1.17), encoded by SFHG_RS06715. MetaNetX MNXR81868.
- Adenosyl cobinamide + ATP -> Adenosyl cobinamide phosphate + ADP + H+ in the cytosol. Adenosyl cobinamide kinase (EC 2.7.1.156), encoded by SFHG_RS06685. MetaNetX MNXR81559.
- Adenosyl cobinamide phosphate + GTP + H+ -> Adenosine-GDP-cobinamide + Diphosphate in the cytosol. Adenosyl cobinamide phosphate guanyltransferase (EC 2.7.1.156), encoded by SFHG_RS06685. MetaNetX MNXR356.
- Adenosine-GDP-cobinamide + N1-(alpha-D-ribosyl)-5,6-dimethylbenzimidazole -> Adenosylcobalamin + GMP + H+ in the cytosol. Adenosylcobalamin 5-phosphate synthase (EC 3.1.3.73), encoded by cobS [SFHG_RS06690]. MetaNetX MNXR81563.
- Adenosyl cobinamide + GTP -> Adenosyl cobinamide phosphate + GDP + H+ in the cytosol. Adenosyl cobinamide kinase (GTP) (EC 2.7.1.156), encoded by SFHG_RS06685. MetaNetX MNXR85460.
- cobalt-precorrin 8 <-> Cobyrinate in the cytosol. precorrin-8X methylmutase (EC 5.4.1.2), encoded by SFHG_RS06720. MetaNetX MNXR82041.
- 2 S-Adenosyl-L-methionine + Coproporphyrinogen III -> 2 CO2 + 2 5-Deoxyadenosine + 2 L-methionine + Protoporphyrinogen IX in the cytosol. Oxygen Independent coproporphyrinogen-III oxidase (EC 1.3.99.22), no gene assigned. MetaNetX MNXR1273.
- ATP + Cob(I)yrinate a,c diamide + H+ -> Adenosyl cobyrinate diamide + triphosphate(5-) in the cytosol. cob(I)yrinic acid a,c-diamide adenosyltransferase (EC 2.5.1.17), encoded by SFHG_RS06715. MetaNetX MNXR82082.
- Adenosyl cobyrinate diamide + 4 ATP + 4 L-glutamine + 4 H2O -> adenosyl-cobyric acid + 4 ADP + 4 L-glutamate + 4 H+ + 4 phosphate in the cytosol. adenosylcobyric acid synthase (glutamine-hydrolysing) (EC 6.3.5.10), encoded by SFHG_RS06710. MetaNetX MNXR81554.
- adenosyl-cobyric acid + 1-Aminopropan-2-ol + ATP -> Adenosyl cobinamide + ADP + H+ + phosphate in the cytosol. adenosylcobinamide-phosphate synthase (EC 6.3.1.10), encoded by cbiB [SFHG_RS06700]. MetaNetX MNXR81553.
- adenosyl-cobyric acid + D-1-Aminopropan-2-ol O-phosphate + ATP -> Adenosyl cobinamide phosphate + ADP + H+ + phosphate in the cytosol. adenosylcobinamide-phosphate synthase (EC 6.3.1.10), encoded by cbiB [SFHG_RS06700]. MetaNetX MNXR469.
- S-Adenosyl-L-methionine + Precorrin 3B -> S-Adenosyl-L-homocysteine + 3 H+ + Precorrin 4 in the cytosol. precorrin-3B C17-methyltransferase (EC 2.1.1.131), encoded by cobJ [SFHG_RS06665]. MetaNetX MNXR4114.
- S-Adenosyl-L-methionine + Precorrin 4 -> S-Adenosyl-L-homocysteine + H+ + Precorrin 5 in the cytosol. precorrin-4 C11-methyltransferase (EC 2.1.1.133), encoded by cobM [SFHG_RS06645]. MetaNetX MNXR4113.
- S-Adenosyl-L-methionine + dihydrosirohydrochlorin -> S-Adenosyl-L-homocysteine + H+ + Precorrin 3 A in the cytosol. precorrin-2 C20-methyltransferase (EC 2.1.1.130), encoded by SFHG_RS06655. MetaNetX MNXR4115.
- H+ + Precorrin 8 -> Hydrogenobyrinate in the cytosol. precorrin-8X methylmutase (EC 5.4.1.2), encoded by SFHG_RS06720. MetaNetX MNXR83577.
- N1-(5-Phospho-alpha-D-ribosyl)-5,6-dimethylbenzimidazole + H2O -> phosphate + N1-(alpha-D-ribosyl)-5,6-dimethylbenzimidazole in the cytosol. alpha-ribazole 5-phosphate phosphatase (EC 3.1.3.-), no gene assigned. MetaNetX MNXR4671.
- Co2+ + sirohydrochlorin -> cobalt-precorrin 2 + H+ in the cytosol. sirohydrochlorin cobaltochelatase, irreversible (EC 4.99.1.3), encoded by SFHG_RS06640. MetaNetX MNXR85382.
- S-Adenosyl-L-methionine + cobalt-precorrin 2 -> S-Adenosyl-L-homocysteine + cobalt-precorrin 3 + H+ in the cytosol. precorrin-2 C20-methyltransferase (EC 2.1.1.130), encoded by SFHG_RS06655. MetaNetX MNXR82029.
- S-Adenosyl-L-methionine + cobalt-precorrin 3 -> S-Adenosyl-L-homocysteine + cobalt-precorrin 4 in the cytosol. precorrin-3B C17-methyltransferase (EC 2.1.1.131), encoded by cobJ [SFHG_RS06665]. MetaNetX MNXR68567.
- S-Adenosyl-L-methionine + cobalt-precorrin 4 -> S-Adenosyl-L-homocysteine + cobalt-precorrin 5 + H+ in the cytosol. precorrin-4 C11-methyltransferase (EC 2.1.1.133), encoded by cobM [SFHG_RS06645]. MetaNetX MNXR68568.
- H+ + L-Threonine O-3-phosphate -> D-1-Aminopropan-2-ol O-phosphate + CO2 in the cytosol. threonine-phosphate decarboxylase (EC 4.1.1.81), encoded by SFHG_RS04480. MetaNetX MNXR5061.

Genes: SFHG_RS06685, cbiB, SFHG_RS06710, cobS, SFHG_RS06715, SFHG_RS06655, cobJ, cobM, SFHG_RS06720, SFHG_RS06640, SFHG_RS04480

Subsystem: Vitamin B12 metabolism